A KEGG organism pathway
Organism: Pediculus humanus corporis (human body louse) (Eukaryotes > Animals > Insects > other Insecta)
Derived from the reference map by orthology, which does not show that the pathway is active here.

## Interactions and regulation (reference wiring, genes placed by orthology)
- Key: -> activation, -| inhibition, => induced expression, =| repressed expression, --- binding, -+- dissociation, ..> indirect effect, -/- lost interaction, ... state change.
- Phum_PHUM417350 [AOS] -| Phum_PHUM581050 [EGFR]
- Phum_PHUM581050 [EGFR] -> Phum_PHUM423150 [GRB2]
- Phum_PHUM366140 [SOS] --- Phum_PHUM423150 [GRB2]
- Phum_PHUM380970 [KRAS] --- Phum_PHUM423150 [GRB2]
- Phum_PHUM380970 [KRAS] -> Phum_PHUM472510 [BRAF]
- Phum_PHUM472510 [BRAF] phosphorylates Phum_PHUM413460 [MAP2K1]
- Phum_PHUM420060 [ETS1] -| Phum_PHUM258420 [BR-C]

## Genes
- Phum_PHUM581050: Epidermal growth factor receptor precursor, putative [K04361; EC 2.7.10.1]
- Phum_PHUM423150: protein E, putative [K04364]
- Phum_PHUM366140: ras GTP exchange factor, son of sevenless, putative [K03099]
- Phum_PHUM380970: ras, putative [K07827]
- Phum_PHUM472510: cAMP-dependent protein kinase catalytic subunit, putative [K04365; EC 2.7.11.1]
- Phum_PHUM413460: mitogen-activated protein kinase ERK-A, putative [K04368; EC 2.7.12.2]
- Phum_PHUM117320: transcription factor ETV6, putative [K03211]
- Phum_PHUM420060: protein C-ets-1-B, putative [K02678]
- Phum_PHUM258420: zinc finger protein and BTB domain-containing protein, putative [K02174]
- Phum_PHUM417350: hypothetical protein [K02104]
- Phum_PHUM211450: notch, putative [K02599]
- Phum_PHUM588760: beta 1,4-mannosyltransferase egh, putative [K02359; EC 2.4.1.-]
- Phum_PHUM278100: beta-1,3-galactosyltransferase, putative [K02175; EC 2.4.1.62, 2.4.1.-]
- Phum_PHUM035250: R3H domain-containing protein, putative [K02360]
- Phum_PHUM467310: Cytoplasmic polyadenylation element-binding protein, putative [K02602]
- Phum_PHUM335520: cytoplasmic polyadenylation element binding protein, putative [K02602]
- Phum_PHUM411830: hypothetical protein [K02156]
- Phum_PHUM563960: protein piwi, putative [K02156]
- Phum_PHUM596900: RNA-binding protein squid, putative [K03102]
- Phum_PHUM617020: RNA-binding protein squid, putative [K03102]
- Phum_PHUM533900: hypothetical protein [K02177]
- Phum_PHUM602670: formin 1,2/cappuccino, putative [K02184]
- Phum_PHUM135880: spire, putative [K02098]

The pathway described above: Dorso-ventral axis formation - Pediculus humanus corporis (human body louse)
KEGG pathway phu04320
Class: Organismal Systems > Development and regeneration
